MapMan bin: Solute transport > carrier-mediated transport > BART superfamily > BASS family > small solute transporter (BASS)
Species: Ceratophyllum demersum
Database: MapMan bin assignment (PLAZA 5.0)
Identifier: 24.2.5.1.2
Parent bin: Solute transport > carrier-mediated transport > BART superfamily > BASS family

Genes assigned to this bin (1):
- CDE06G2329
